Clusters of the STRING functional association network
Organism: Escherichia coli UMN026
Each line gives the genes, then the name.

pyrH, yaiE, yajI, nrdR, adk, gsk, ushA, tmk, tdk, add, amn, dcd, udk, cdd, nrdA, nrdB, yfaE, yfbR, upp, ndk, nrdH, nrdI, nrdE, nrdF, rpoS, nlpD, pcm, surE, ygbE, pyrG, mazG, ygdH, cpdA, crp, yrfG, dut, gmk, spoT, cyaA, udp, CAR15598.1, cpdB, nrdG, nrdD, yjjG, deoC, deoA, deoB, deoD -> Pyrimidine metabolism, and Purine nucleotide salvage
pyrH, yaiE, gsk, ushA, tmk, tdk, add, amn, dcd, udk, cdd, yfbR, upp, rpoS, nlpD, pcm, surE, ygbE, pyrG, mazG, ygdH, cpdA, crp, yrfG, dut, cyaA, udp, CAR15598.1, cpdB, yjjG, deoC, deoA, deoB, deoD -> Pyrimidine metabolism, and Deoxyribonucleotide catabolic process
pyrH, yaiE, gsk, ushA, tmk, tdk, add, dcd, udk, cdd, yfbR, upp, pyrG, mazG, yrfG, dut, udp, CAR15598.1, cpdB, yjjG, deoC, deoA, deoB, deoD -> Pyrimidine metabolism
yaiE, gsk, ushA, tmk, tdk, add, cdd, yfbR, yrfG, dut, udp, CAR15598.1, cpdB, yjjG, deoC, deoA, deoB, deoD -> Mixed, incl. Nucleotide catabolic process, and Thymidine phosphorylase activity
yaiE, gsk, ushA, add, cdd, yfbR, yrfG, udp, CAR15598.1, cpdB, yjjG -> Mixed, incl. Nucleotidase activity, and Uridine phosphorylase activity
yaiE, cdd, yfbR, yrfG, udp, yjjG -> Mixed, incl. Uridine phosphorylase activity, and 5-deoxynucleotidase activity
rpsT, rpsB, tsf, tig, rpsA, rpmF, rplT, rpmI, rplY, rplS, rpsP, relA, rpsU, rpsO, rpmA, rplU, rpsI, rplM, yhdL, rplQ, rpsD, rpsK, rpsM, secY, rplO, rpmD, rpsE, rplR, rplF, rpsH, rpsN, rplE, rplX, rplN, rpsQ, rpmC, rplP, rpsC, rplV, rpsS, rplB, rplW, rplD, rplC, tufA, fusA, rpsG, rpsL, rpmG, rpmB, tufB, rplK, rplA, rplJ, rplL, rpsF, rpsR, rplI -> Ribosome
gsk, ushA, add, CAR15598.1, cpdB -> 5-Nucleotidase/apyrase, and IMP salvage
pyrH, dcd, udk, upp, pyrG, mazG -> Pyrimidine ribonucleoside triphosphate metabolic process, and dUTPase-like
rpsB, rpmF, rplT, rpmI, rplS, rpsP, relA, rpsO, rpmA, rplU, rpsI, rplM, yhdL, rplQ, rpsD, rpsK, rpsM, secY, rplO, rpmD, rpsE, rplR, rplF, rpsH, rpsN, rplE, rplX, rplN, rpsQ, rpmC, rplP, rpsC, rplV, rpsS, rplB, rplW, rplD, rplC, tufA, fusA, rpsG, rpsL, rpmG, rpmB, rplK, rplA, rplJ, rplL, rpsF, rpsR, rplI -> Ribosome
amn, rpoS, nlpD, pcm, surE, ygbE, ygdH, cpdA, crp, cyaA -> Mixed, incl. AMP nucleosidase activity, and Cyclase activity
rpsB, rpsP, relA, rpsO, rpsI, rplM, yhdL, rplQ, rpsD, rpsK, rpsM, secY, rplO, rpmD, rpsE, rplR, rplF, rpsH, rpsN, rplE, rplX, rplN, rpsQ, rpmC, rplP, rpsC, rplV, rpsS, rplB, rplW, rplD, rplC, fusA, rpsG, rpsL, rplK, rplA, rplJ, rplL, rpsF, rpsR, rplI -> Ribosome
rpoS, nlpD, pcm, surE, ygbE -> Mixed, incl. 3-nucleotidase activity, and RNA polymerase sigma-70 region 1.2
amn, ygdH, cpdA, crp, cyaA -> AMP nucleosidase activity, and Cyclase activity
adk, nrdA, nrdB, yfaE, ndk, nrdH, nrdI, nrdE, nrdF, gmk, spoT, nrdG, nrdD -> Oxidoreductase activity, acting on CH or CH2 groups, disulfide as acceptor, and Nucleobase-containing compound kinase activity
rpsB, rpsP, relA, rpsO, rpsI, rplM, yhdL, rplQ, rpsD, rpsK, rpsM, rpsE, rplF, rpsQ, rpmC, rplP, rpsC, rplV, rpsS, rplB, rplW, rplD, rplC, rpsL, rplK, rplJ -> Ribosome
nrdA, nrdB, yfaE, nrdH, nrdI, nrdE, nrdF -> Ribonucleoside-diphosphate reductase complex, and Glutaredoxin
rpsB, relA, rpsD, rpsM, rpsE, rplF, rplP, rpsC, rplV, rpsS, rplB, rplW, rplD, rplC, rpsL, rplJ -> rRNA-binding
aroL, aroG, ybiB, aroA, aspC, pabC, trpA, trpB, trpC, trpD, trpE, ydiL, ydiM, ydiN, ydiB, aroD, aroH, pabB, irp, hisG, hisD, hisC, hisB, hisH, hisA, hisF, hisI, aroC, pheA, tyrA, aroF, aroE, pabA, aroB, aroK, yhhY, tyrB -> Phenylalanine, tyrosine and tryptophan biosynthesis, and Histidine metabolism
aroL, aroG, ybiB, aroA, aspC, pabC, trpA, trpB, trpC, trpD, trpE, aroH, pabB, irp, hisG, hisD, hisC, hisB, hisH, hisA, hisF, hisI, aroC, pheA, tyrA, aroF, aroE, pabA, aroB, aroK, yhhY, tyrB -> Phenylalanine, tyrosine and tryptophan biosynthesis, and Histidine metabolism
ybiB, pabC, trpA, trpB, trpC, trpD, trpE, pabB, irp, hisG, hisD, hisC, hisB, hisH, hisA, hisF, hisI, pabA -> Histidine metabolism, and Tryptophan biosynthetic process
ybiB, pabC, trpA, trpB, trpC, trpD, trpE, pabB, irp, pabA -> Tryptophan biosynthetic process, and Anthranilate synthase component I-like
trpA, trpB, trpC, trpD, trpE -> Tryptophan biosynthesis
relA, rplF, rplP, rplV, rplB -> Large ribosomal subunit, and RelA/SpoT
hisD, hisC, hisB, hisH, hisI -> Histidine metabolism
aroL, aroG, aroA, aspC, aroH, aroC, pheA, tyrA, aroF, aroE, aroB, aroK, yhhY, tyrB -> Chorismate metabolic process, and Aspartate/other aminotransferase
aroL, aroA, aroC, aroE, aroB, aroK -> Chorismate biosynthetic process
aspC, pheA, tyrA, yhhY, tyrB -> Novobiocin biosynthesis, and Chorismate mutase type II
ydiL, ydiM, ydiN, ydiB, aroD -> Mixed, incl. SDH, C-terminal, and Catechol-containing compound metabolic process
thrA, thrB, thrC, pfs, metQ, metI, metN, ybdH, ybdL, asnB, iaaA, malY, ansA, yebR, luxS, metK, ansB, metC, asd, nlpA, asnA, metR, metE, metJ, metB, metL, metF, metA, metH, lysC, aspA -> Mixed, incl. Aspartate family amino acid biosynthetic process, and Asparaginase activity
thrA, thrB, thrC, pfs, metQ, metI, metN, ybdH, ybdL, malY, yebR, luxS, metK, metC, asd, nlpA, metR, metE, metJ, metB, metL, metF, metA, metH, lysC -> Aspartate family amino acid biosynthetic process, and Lipoprotein NlpA family
thrA, thrB, thrC, pfs, malY, luxS, metC, asd, metE, metL, metH, lysC -> Threonine biosynthetic process, and Methionine biosynthesis
thrA, thrB, thrC, asd, metL, lysC -> Threonine biosynthetic process
pfs, malY, luxS, metC, metE, metH -> Methionine biosynthesis, and Carbon-sulfur lyase activity
metQ, metI, metN, ybdH, ybdL, nlpA, metR, metJ, metB, metF, metA -> Mixed, incl. Methionine metabolic process, and Lipoprotein NlpA family
metR, metJ, metB, metF, metA -> Methionine metabolic process
asnB, iaaA, ansA, ansB, asnA, aspA -> Asparaginase activity, and Asparagine biosynthesis
dapB, speD, speE, dapD, ldcC, proB, proA, proC, serC, putA, putP, ydcW, astE, astB, astD, astA, astC, dapE, dapA, argA, lysA, serA, speB, speA, speC, ygjG, argG, argR, argD, dapF, argE, argC, argB, argH, adiA -> Arginine and proline metabolism, and Arginine biosynthesis
dapB, dapD, proB, proA, proC, serC, putA, putP, astE, astB, astD, astA, astC, dapE, dapA, argA, lysA, serA, argG, argR, argD, dapF, argE, argC, argB, argH -> Glutamine family amino acid biosynthetic process, and Lysine biosynthesis
dapB, dapD, proB, proA, proC, serC, putA, putP, dapE, dapA, argA, lysA, serA, argG, argR, argD, dapF, argE, argC, argB, argH -> Glutamine family amino acid biosynthetic process, and Lysine biosynthesis
